Enzyme classification > EC_4 lyases
Punica granatum, MapMan bin assignment (PLAZA 5.0)

Identifier: 50.4
Parent bin: Enzyme classification
Child terms with annotated genes: Enzyme classification > EC_4 lyases > EC_4.2 carbon-oxygen lyase (12); Enzyme classification > EC_4 lyases > EC_4.3 carbon-nitrogen lyase (12); Enzyme classification > EC_4 lyases > EC_4.4 carbon-sulfur lyase (3)

Enzyme classification > EC_4 lyases > EC_4.2 carbon-oxygen lyase (12):
- PGR004G0797
- PGR004G0894
- PGR004G1080
- PGR004G1102
- PGR004G2140
- PGR012G0005
- PGR031G0805
- PGR042G0909
- PGR042G2638
- PGR042G3089
- PGR044G1272
- PGR142G0817

Enzyme classification > EC_4 lyases > EC_4.3 carbon-nitrogen lyase (12):
- PGR031G1952
- PGR031G3092
- PGR044G1229
- PGR044G2438
- PGR083G2436
- PGR102G1017
- PGR102G1481
- PGR119G1326
- PGR119G1408
- PGR119G1856
- PGR119G2079
- PGR119G2127

Enzyme classification > EC_4 lyases > EC_4.4 carbon-sulfur lyase (3):
PGR142G4269, PGR031G0874, PGR031G0959
